Coenzyme A biosynthesis in Parendozoicomonas haliclonae

Class: Cofactor biosynthesis. Proteins placed by automatic annotation (unreviewed entries).

Sub-pathway: CoA from (R)-pantothenate
Step 1 of 5: pantothenate kinase (EC 2.7.1.33). Genes: coaX (EHSB41UT_03532, A0A1X7AN78)
  (R)-pantothenate + ATP = (R)-4'-phosphopantothenate + ADP + H(+) [RHEA:16373]
Step 3 of 5: phosphopantothenoylcysteine decarboxylase (EC 4.1.1.36); phosphopantothenate--cysteine ligase (CTP) (EC 6.3.2.5). Genes: coaBC (EHSB41UT_04066, A0A1X7AQ80)
  N-[(R)-4-phosphopantothenoyl]-L-cysteine + H(+) = (R)-4'-phosphopantetheine + CO2 [RHEA:16793]
  (R)-4'-phosphopantothenate + L-cysteine + CTP = N-[(R)-4-phosphopantothenoyl]-L-cysteine + CMP + diphosphate + H(+) [RHEA:19397]
Step 4 of 5: pantetheine-phosphate adenylyltransferase (EC 2.7.7.3). Genes: coaD (EHSB41UT_02786, A0A1X7AL42)
  (R)-4'-phosphopantetheine + ATP + H(+) = 3'-dephospho-CoA + diphosphate [RHEA:19801]
Step 5 of 5: dephospho-CoA kinase (EC 2.7.1.24). Genes: coaE (EHSB41UT_00480, A0A1X7AEN5)
  3'-dephospho-CoA + ATP = ADP + CoA + H(+) [RHEA:18245]
